Fatty acid degradation - Actimicrobium sp. CCC2.4
KEGG pathway actb00071
Organism: Actimicrobium sp. CCC2.4 (Prokaryotes > Bacteria > Betaproteobacteria > Actimicrobium)
Genes are placed on KEGG's reference pathway by orthology. The organism may not use every step.
Class: Metabolism > Lipid metabolism

[beta-Oxidation (module M00087, complete in this genome)]
1. Palmitoyl-CoA => trans-Hexadec-2-enoyl-CoA. Palmitoyl-CoA + FAD <=> trans-Hexadec-2-enoyl-CoA + FADH2 (R01279, EC 1.3.8.7). Catalysed by acyl-CoA dehydrogenase: RHM62_10920, RHM62_11030.
2. trans-Hexadec-2-enoyl-CoA <=> (S)-3-Hydroxyhexadecanoyl-CoA. (S)-3-Hydroxyhexadecanoyl-CoA <=> trans-Hexadec-2-enoyl-CoA + H2O (R04738, EC 4.2.1.17). Catalysed by enoyl-CoA hydratase: RHM62_00030.
3. (S)-3-Hydroxyhexadecanoyl-CoA <=> 3-Oxopalmitoyl-CoA. (S)-3-Hydroxyhexadecanoyl-CoA + NAD+ <=> 3-Oxopalmitoyl-CoA + NADH + H+ (R04737, EC 1.1.1.35). Catalysed by 3-hydroxyacyl-CoA dehydrogenase: RHM62_04175, RHM62_09790, RHM62_10215.
4. 3-Oxopalmitoyl-CoA <=> Tetradecanoyl-CoA + Acetyl-CoA. Tetradecanoyl-CoA + Acetyl-CoA <=> CoA + 3-Oxopalmitoyl-CoA (R03991, EC 2.3.1.16). Catalysed by acetyl-CoA acyltransferase: RHM62_04180, RHM62_10010.
5. Tetradecanoyl-CoA => trans-Tetradec-2-enoyl-CoA. Tetradecanoyl-CoA + FAD <=> trans-Tetradec-2-enoyl-CoA + FADH2 (R03990, EC 1.3.8.7). Catalysed by acyl-CoA dehydrogenase: RHM62_10920, RHM62_11030.
6. trans-Tetradec-2-enoyl-CoA <=> (S)-3-Hydroxytetradecanoyl-CoA. (S)-3-Hydroxytetradecanoyl-CoA <=> trans-Tetradec-2-enoyl-CoA + H2O (R04740, EC 4.2.1.17). Catalysed by enoyl-CoA hydratase: RHM62_00030.
7. (S)-3-Hydroxytetradecanoyl-CoA <=> 3-Oxotetradecanoyl-CoA. (S)-3-Hydroxytetradecanoyl-CoA + NAD+ <=> 3-Oxotetradecanoyl-CoA + NADH (R04739, EC 1.1.1.35). Catalysed by 3-hydroxyacyl-CoA dehydrogenase: RHM62_04175, RHM62_09790, RHM62_10215.
8. 3-Oxotetradecanoyl-CoA <=> Lauroyl-CoA + Acetyl-CoA. Lauroyl-CoA + Acetyl-CoA <=> CoA + 3-Oxotetradecanoyl-CoA (R03858, EC 2.3.1.16). Catalysed by acetyl-CoA acyltransferase: RHM62_04180, RHM62_10010.
9. Lauroyl-CoA => 2-trans-Dodecenoyl-CoA. Lauroyl-CoA + FAD <=> 2-trans-Dodecenoyl-CoA + FADH2 (R03857, EC 1.3.8.7). Catalysed by acyl-CoA dehydrogenase: RHM62_10920, RHM62_11030.
10. 2-trans-Dodecenoyl-CoA <=> (S)-3-Hydroxydodecanoyl-CoA. (S)-3-Hydroxydodecanoyl-CoA <=> 2-trans-Dodecenoyl-CoA + H2O (R04170, EC 4.2.1.17). Catalysed by enoyl-CoA hydratase: RHM62_00030.
11. (S)-3-Hydroxydodecanoyl-CoA <=> 3-Oxododecanoyl-CoA. (S)-3-Hydroxydodecanoyl-CoA + NAD+ <=> 3-Oxododecanoyl-CoA + NADH + H+ (R04741, EC 1.1.1.35). Catalysed by 3-hydroxyacyl-CoA dehydrogenase: RHM62_04175, RHM62_09790, RHM62_10215.
12. 3-Oxododecanoyl-CoA <=> Decanoyl-CoA + Acetyl-CoA. Decanoyl-CoA + Acetyl-CoA <=> CoA + 3-Oxododecanoyl-CoA (R04742, EC 2.3.1.16). Catalysed by acetyl-CoA acyltransferase: RHM62_04180, RHM62_10010.
13. Decanoyl-CoA => trans-Dec-2-enoyl-CoA. Decanoyl-CoA + FAD <=> trans-Dec-2-enoyl-CoA + FADH2 (R04754, EC 1.3.8.7). Catalysed by acyl-CoA dehydrogenase: RHM62_10920, RHM62_11030.
14. trans-Dec-2-enoyl-CoA <=> (S)-Hydroxydecanoyl-CoA. (S)-Hydroxydecanoyl-CoA <=> trans-Dec-2-enoyl-CoA + H2O (R04744, EC 4.2.1.17). Catalysed by enoyl-CoA hydratase: RHM62_00030.
15. (S)-Hydroxydecanoyl-CoA <=> 3-Oxodecanoyl-CoA. (S)-Hydroxydecanoyl-CoA + NAD+ <=> 3-Oxodecanoyl-CoA + NADH + H+ (R04743, EC 1.1.1.35). Catalysed by 3-hydroxyacyl-CoA dehydrogenase: RHM62_04175, RHM62_09790, RHM62_10215.
16. 3-Oxodecanoyl-CoA <=> Octanoyl-CoA + Acetyl-CoA. Octanoyl-CoA + Acetyl-CoA <=> CoA + 3-Oxodecanoyl-CoA (R03778, EC 2.3.1.16). Catalysed by acetyl-CoA acyltransferase: RHM62_04180, RHM62_10010.
17. Octanoyl-CoA => trans-Oct-2-enoyl-CoA. Octanoyl-CoA + FAD <=> trans-Oct-2-enoyl-CoA + FADH2 (R03777, EC 1.3.8.7). Catalysed by acyl-CoA dehydrogenase: RHM62_10920, RHM62_11030.
18. trans-Oct-2-enoyl-CoA <=> (S)-3-Hydroxyoctanoyl-CoA. (S)-3-Hydroxyoctanoyl-CoA <=> trans-Oct-2-enoyl-CoA + H2O (R04746, EC 4.2.1.17). Catalysed by enoyl-CoA hydratase: RHM62_00030.
19. (S)-3-Hydroxyoctanoyl-CoA <=> 3-Oxooctanoyl-CoA. (S)-3-Hydroxyoctanoyl-CoA + NAD+ <=> 3-Oxooctanoyl-CoA + NADH + H+ (R04745, EC 1.1.1.35). Catalysed by 3-hydroxyacyl-CoA dehydrogenase: RHM62_04175, RHM62_09790, RHM62_10215.
20. 3-Oxooctanoyl-CoA <=> Hexanoyl-CoA + Acetyl-CoA. Hexanoyl-CoA + Acetyl-CoA <=> CoA + 3-Oxooctanoyl-CoA (R04747, EC 2.3.1.16). Catalysed by acetyl-CoA acyltransferase: RHM62_04180, RHM62_10010.
21. Hexanoyl-CoA => trans-Hex-2-enoyl-CoA. Hexanoyl-CoA + FAD <=> trans-Hex-2-enoyl-CoA + FADH2 (R04751, EC 1.3.8.1, 1.3.8.7). Catalysed by butyryl-CoA dehydrogenase: RHM62_01090; acyl-CoA dehydrogenase: RHM62_10920, RHM62_11030.
22. trans-Hex-2-enoyl-CoA <=> (S)-Hydroxyhexanoyl-CoA. (S)-Hydroxyhexanoyl-CoA <=> trans-Hex-2-enoyl-CoA + H2O (R04749, EC 4.2.1.17). Catalysed by enoyl-CoA hydratase: RHM62_00030.
23. (S)-Hydroxyhexanoyl-CoA <=> 3-Oxohexanoyl-CoA. (S)-Hydroxyhexanoyl-CoA + NAD+ <=> 3-Oxohexanoyl-CoA + NADH + H+ (R04748, EC 1.1.1.35). Catalysed by 3-hydroxyacyl-CoA dehydrogenase: RHM62_04175, RHM62_09790, RHM62_10215.
24. 3-Oxohexanoyl-CoA <=> Butanoyl-CoA + Acetyl-CoA. Acetyl-CoA + Butanoyl-CoA <=> CoA + 3-Oxohexanoyl-CoA (R01177, EC 2.3.1.16, 2.3.1.9). Catalysed by acetyl-CoA C-acetyltransferase: RHM62_01100, RHM62_11040, RHM62_18065, RHM62_10010; acetyl-CoA acyltransferase: RHM62_04180, RHM62_10010.
25. Butanoyl-CoA => Crotonoyl-CoA. Butanoyl-CoA + FAD <=> FADH2 + Crotonoyl-CoA (R01175, EC 1.3.8.1, 1.3.8.7). Catalysed by butyryl-CoA dehydrogenase: RHM62_01090; acyl-CoA dehydrogenase: RHM62_10920, RHM62_11030.
26. Crotonoyl-CoA <=> (S)-3-Hydroxybutanoyl-CoA. (S)-3-Hydroxybutanoyl-CoA <=> Crotonoyl-CoA + H2O (R03026, EC 4.2.1.17). Catalysed by enoyl-CoA hydratase: RHM62_00030.
27. (S)-3-Hydroxybutanoyl-CoA <=> Acetoacetyl-CoA. (S)-3-Hydroxybutanoyl-CoA + NAD+ <=> Acetoacetyl-CoA + NADH + H+ (R01975, EC 1.1.1.35). Catalysed by 3-hydroxyacyl-CoA dehydrogenase: RHM62_04175, RHM62_09790, RHM62_10215.
28. Acetoacetyl-CoA <=> Acetyl-CoA. 2 Acetyl-CoA <=> CoA + Acetoacetyl-CoA (R00238, EC 2.3.1.16, 2.3.1.9). Catalysed by acetyl-CoA C-acetyltransferase: RHM62_01100, RHM62_11040, RHM62_18065, RHM62_10010; acetyl-CoA acyltransferase: RHM62_04180, RHM62_10010.

[Further reactions]
  Hexadecanoic acid <=> Palmitoyl-CoA. ATP + Hexadecanoic acid + CoA <=> AMP + Palmitoyl-CoA + Diphosphate (R01280, EC 6.2.1.3). Catalysed by long-chain-fatty-acid---CoA ligase: RHM62_02400, RHM62_03920, RHM62_14765.
  Glutaryl-CoA => Crotonoyl-CoA. Glutaryl-CoA + FAD <=> FADH2 + Crotonoyl-CoA + CO2 (R02487, EC 1.3.8.6). Catalysed by glutaryl-CoA dehydrogenase: RHM62_17840.
  Primary alcohol <=> Aldehyde. Primary alcohol + NAD+ <=> Aldehyde + NADH + H+ (R00623, EC 1.1.1.1). Catalysed by S-(hydroxymethyl)glutathione dehydrogenase / alcohol dehydrogenase: RHM62_01500, RHM62_12625.
  Fatty acid => omega-Hydroxy fatty acid. Fatty acid + Oxygen + 2 Reduced rubredoxin + 2 H+ <=> omega-Hydroxy fatty acid + 2 Oxidized rubredoxin + H2O (R01347, EC 1.14.15.3). Catalysed by alkane 1-monooxygenase: RHM62_02595.
  Reduced rubredoxin + Alkane => Primary alcohol + Oxidized rubredoxin. Alkane + 2 Reduced rubredoxin + Oxygen + 2 H+ <=> 2 Oxidized rubredoxin + Primary alcohol + H2O (R02281, EC 1.14.15.3). Catalysed by alkane 1-monooxygenase: RHM62_02595.

[Modules complete in this genome]
  beta-Oxidation, acyl-CoA synthesis (M00086)
  beta-Oxidation (M00087)
